# Lipoic acid metabolism - Streptomyces ferrugineus
KEGG pathway sfeu00785
Organism: Streptomyces ferrugineus (Prokaryotes > Bacteria > Actinomycetota > Streptomyces)
Projected from a reference pathway through KEGG orthologs, so not all of it need apply to this organism.
Only part of this genome's gene assignments is listed here.
Class: Metabolism > Metabolism of cofactors and vitamins

[Pyruvate oxidation, pyruvate => acetyl-CoA (module M00307, complete in this genome)]
1. Pyruvate + Thiamin diphosphate => 2-(alpha-Hydroxyethyl)thiamine diphosphate. Pyruvate + Thiamin diphosphate <=> 2-(alpha-Hydroxyethyl)thiamine diphosphate + CO2 (R00014, EC 1.2.4.1). Catalysed by pyruvate dehydrogenase E1 component: aceE (IM697_09695), aceE (IM697_10940).
2. 2-(alpha-Hydroxyethyl)thiamine diphosphate + Enzyme N6-(lipoyl)lysine <=> [Dihydrolipoyllysine-residue acetyltransferase] S-acetyldihydrolipoyllysine + Thiamin diphosphate (R03270, EC 1.2.4.1). Catalysed by pyruvate dehydrogenase E1 component: aceE.
3. [Dihydrolipoyllysine-residue acetyltransferase] S-acetyldihydrolipoyllysine => Acetyl-CoA + Enzyme N6-(dihydrolipoyl)lysine. Acetyl-CoA + Enzyme N6-(dihydrolipoyl)lysine <=> CoA + [Dihydrolipoyllysine-residue acetyltransferase] S-acetyldihydrolipoyllysine (R02569, EC 2.3.1.12). Catalysed by pyruvate dehydrogenase E2 component (dihydrolipoyllysine-residue acetyltransferase): sucB (IM697_10950).
* Alternative to steps 1-3: Pyruvate => Acetyl-CoA. Pyruvate + CoA + NAD+ <=> Acetyl-CoA + CO2 + NADH + H+ (R00209, EC 1.2.1.104). Catalysed by pyruvate dehydrogenase E1 component: aceE; dihydrolipoyl dehydrogenase: lpdA (IM697_10955), lpdA (IM697_18820); pyruvate dehydrogenase E2 component (dihydrolipoyllysine-residue acetyltransferase): sucB. Alternatively: 2 Reduced ferredoxin + Acetyl-CoA + CO2 + 2 H+ <=> 2 Oxidized ferredoxin + Pyruvate + CoA (R01196, EC 1.2.7.1). Catalysed by pyruvate ferredoxin oxidoreductase alpha subunit: porA (IM697_26475); pyruvate ferredoxin oxidoreductase beta subunit: IM697_26480; pyruvate ferredoxin oxidoreductase gamma subunit: IM697_26470.
4. Enzyme N6-(dihydrolipoyl)lysine <=> Enzyme N6-(lipoyl)lysine. Enzyme N6-(dihydrolipoyl)lysine + NAD+ <=> Enzyme N6-(lipoyl)lysine + NADH + H+ (R07618, EC 1.8.1.4). Catalysed by dihydrolipoyl dehydrogenase: lpdA.

[Lipoic acid biosynthesis, plants and bacteria, octanoyl-ACP => dihydrolipoyl-E2/H (module M00881, complete in this genome)]
1. Octanoyl-[acp] => [Lipoyl-carrier protein E2]-N6-octanoyl-L-lysine. Octanoyl-[acp] + Lipoyl-carrier protein E2 <=> [Lipoyl-carrier protein E2]-N6-octanoyl-L-lysine + Acyl-carrier protein (R12427, EC 2.3.1.181). Catalysed by lipoyl(octanoyl) transferase: lipB (IM697_10875).
2. [Lipoyl-carrier protein E2]-N6-octanoyl-L-lysine => Enzyme N6-(dihydrolipoyl)lysine. [Lipoyl-carrier protein E2]-N6-octanoyl-L-lysine + [Fe-S] cluster scaffold protein carrying a [4Fe-4S]2+ cluster + 2 S-Adenosyl-L-methionine + 2 Reduced [2Fe-2S] ferredoxin + 8 H+ <=> Enzyme N6-(dihydrolipoyl)lysine + [Fe-S] cluster scaffold protein + 2 Hydrogen sulfide + 4 Fe2+ + 2 L-Methionine + 2 5'-Deoxyadenosine + 2 Oxidized [2Fe-2S] ferredoxin (R12423, EC 2.8.1.8). Catalysed by lipoyl synthase: lipA (IM697_10870).
3. From the substrate of step 1: Octanoyl-[acp] => [Glycine cleavage system H]-N6-octanoyl-L-lysine. Octanoyl-[acp] + Glycine cleavage system H <=> [Glycine cleavage system H]-N6-octanoyl-L-lysine + Acyl-carrier protein (R12428, EC 2.3.1.181). Catalysed by lipoyl(octanoyl) transferase: lipB.
4. [Glycine cleavage system H]-N6-octanoyl-L-lysine => Dihydrolipoylprotein. [Glycine cleavage system H]-N6-octanoyl-L-lysine + [Fe-S] cluster scaffold protein carrying a [4Fe-4S]2+ cluster + 2 S-Adenosyl-L-methionine + 2 Reduced [2Fe-2S] ferredoxin + 8 H+ <=> Dihydrolipoylprotein + [Fe-S] cluster scaffold protein + 2 Hydrogen sulfide + 4 Fe2+ + 2 L-Methionine + 2 5'-Deoxyadenosine + 2 Oxidized [2Fe-2S] ferredoxin (R12424, EC 2.8.1.8). Catalysed by lipoyl synthase: lipA.

[Glycine cleavage system (module M00621, complete in this genome)]
1. Glycine + Lipoylprotein <=> [Protein]-S8-aminomethyldihydrolipoyllysine + CO2 (R03425, EC 1.4.4.2). Catalysed by glycine cleavage system P protein (glycine dehydrogenase): gcvP (IM697_15905).
2. [Protein]-S8-aminomethyldihydrolipoyllysine + Tetrahydrofolate <=> Dihydrolipoylprotein + 5,10-Methylenetetrahydrofolate + Ammonia (R04125, EC 2.1.2.10). Catalysed by glycine cleavage system T protein (aminomethyltransferase): gcvT (IM697_35940).
3. Dihydrolipoylprotein <=> Lipoylprotein. Dihydrolipoylprotein + NAD+ <=> Lipoylprotein + NADH + H+ (R03815, EC 1.8.1.4). Catalysed by dihydrolipoyl dehydrogenase: lpdA.
4. From the substrate of step 2: Glycine + Tetrahydrofolate => Ammonia + 5,10-Methylenetetrahydrofolate. Glycine + Tetrahydrofolate + NAD+ <=> 5,10-Methylenetetrahydrofolate + Ammonia + CO2 + NADH + H+ (R01221, EC 1.4.1.27). Catalysed by glycine cleavage system P protein (glycine dehydrogenase): gcvP; dihydrolipoyl dehydrogenase: lpdA; glycine cleavage system T protein (aminomethyltransferase): gcvT; glycine cleavage system H protein: gcvH (IM697_16425), gcvH (IM697_35945).

[Further reactions]
* Links Enzyme N6-(dihydrolipoyl)lysine + 2-Methylpropanoyl-CoA and [Dihydrolipoyllysine-residue (2-methylpropanoyl)transferase] S-(2-methylpropanoyl)dihydrolipoyllysine. 2-Methylpropanoyl-CoA + Enzyme N6-(dihydrolipoyl)lysine <=> CoA + [Dihydrolipoyllysine-residue (2-methylpropanoyl)transferase] S-(2-methylpropanoyl)dihydrolipoyllysine (R02662, EC 2.3.1.168). Catalysed by 2-oxoisovalerate dehydrogenase E2 component (dihydrolipoyl transacylase): IM697_00765, IM697_00835.
* Links Enzyme N6-(dihydrolipoyl)lysine + (S)-2-Methylbutanoyl-CoA and [Dihydrolipoyllysine-residue (2-methylpropanoyl)transferase] S-(2-methylbutanoyl)dihydrolipoyllysine. (S)-2-Methylbutanoyl-CoA + Enzyme N6-(dihydrolipoyl)lysine <=> CoA + [Dihydrolipoyllysine-residue (2-methylpropanoyl)transferase] S-(2-methylbutanoyl)dihydrolipoyllysine (R03174, EC 2.3.1.168). Catalysed by 2-oxoisovalerate dehydrogenase E2 component (dihydrolipoyl transacylase): IM697_00765, IM697_00835.
* Links Enzyme N6-(dihydrolipoyl)lysine + 3-Methylbutanoyl-CoA and [Dihydrolipoyllysine-residue (2-methylpropanoyl)transferase] S-(3-methylbutanoyl)dihydrolipoyllysine. 3-Methylbutanoyl-CoA + Enzyme N6-(dihydrolipoyl)lysine <=> CoA + [Dihydrolipoyllysine-residue (2-methylpropanoyl)transferase] S-(3-methylbutanoyl)dihydrolipoyllysine (R04097, EC 2.3.1.168). Catalysed by 2-oxoisovalerate dehydrogenase E2 component (dihydrolipoyl transacylase): IM697_00765, IM697_00835.
* 2-Oxoglutarate + Thiamin diphosphate => 3-Carboxy-1-hydroxypropyl-ThPP. 2-Oxoglutarate + Thiamin diphosphate <=> 3-Carboxy-1-hydroxypropyl-ThPP + CO2 (R00621, EC 1.2.4.2). Catalysed by multifunctional 2-oxoglutarate metabolism enzyme: IM697_37090.
* 3-Carboxy-1-hydroxypropyl-ThPP + Enzyme N6-(lipoyl)lysine <=> [Dihydrolipoyllysine-residue succinyltransferase] S-succinyldihydrolipoyllysine + Thiamin diphosphate (R03316, EC 1.2.4.2). Catalysed by multifunctional 2-oxoglutarate metabolism enzyme: IM697_37090.
* Links Thiamin diphosphate + 3-Methyl-2-oxobutanoic acid and 2-Methyl-1-hydroxypropyl-ThPP. 3-Methyl-2-oxobutanoic acid + Thiamin diphosphate <=> 2-Methyl-1-hydroxypropyl-ThPP + CO2 (R07599, EC 1.2.4.4). Catalysed by 2-oxoisovalerate dehydrogenase E1 component subunit alpha: pdhA (IM697_00775), pdhA (IM697_00845); 2-oxoisovalerate dehydrogenase E1 component subunit beta: IM697_00770, IM697_00840; 2-oxoisovalerate dehydrogenase E1 component: IM697_27830.
* Links 2-Methyl-1-hydroxypropyl-ThPP + Enzyme N6-(lipoyl)lysine and Thiamin diphosphate + [Dihydrolipoyllysine-residue (2-methylpropanoyl)transferase] S-(2-methylpropanoyl)dihydrolipoyllysine. 2-Methyl-1-hydroxypropyl-ThPP + Enzyme N6-(lipoyl)lysine <=> [Dihydrolipoyllysine-residue (2-methylpropanoyl)transferase] S-(2-methylpropanoyl)dihydrolipoyllysine + Thiamin diphosphate (R07600, EC 1.2.4.4). Catalysed by 2-oxoisovalerate dehydrogenase E1 component subunit alpha: pdhA; 2-oxoisovalerate dehydrogenase E1 component subunit beta: IM697_00770, IM697_00840; 2-oxoisovalerate dehydrogenase E1 component: IM697_27830.
* Links Thiamin diphosphate + 4-Methyl-2-oxopentanoate and 3-Methyl-1-hydroxybutyl-ThPP. 4-Methyl-2-oxopentanoate + Thiamin diphosphate <=> 3-Methyl-1-hydroxybutyl-ThPP + CO2 (R07601, EC 1.2.4.4). Catalysed by 2-oxoisovalerate dehydrogenase E1 component subunit alpha: pdhA; 2-oxoisovalerate dehydrogenase E1 component subunit beta: IM697_00770, IM697_00840; 2-oxoisovalerate dehydrogenase E1 component: IM697_27830.
* Links 3-Methyl-1-hydroxybutyl-ThPP + Enzyme N6-(lipoyl)lysine and Thiamin diphosphate + [Dihydrolipoyllysine-residue (2-methylpropanoyl)transferase] S-(3-methylbutanoyl)dihydrolipoyllysine. 3-Methyl-1-hydroxybutyl-ThPP + Enzyme N6-(lipoyl)lysine <=> [Dihydrolipoyllysine-residue (2-methylpropanoyl)transferase] S-(3-methylbutanoyl)dihydrolipoyllysine + Thiamin diphosphate (R07602, EC 1.2.4.4). Catalysed by 2-oxoisovalerate dehydrogenase E1 component subunit alpha: pdhA; 2-oxoisovalerate dehydrogenase E1 component subunit beta: IM697_00770, IM697_00840; 2-oxoisovalerate dehydrogenase E1 component: IM697_27830.
* Links Thiamin diphosphate + (S)-3-Methyl-2-oxopentanoic acid and 2-Methyl-1-hydroxybutyl-ThPP. (S)-3-Methyl-2-oxopentanoic acid + Thiamin diphosphate <=> 2-Methyl-1-hydroxybutyl-ThPP + CO2 (R07603, EC 1.2.4.4). Catalysed by 2-oxoisovalerate dehydrogenase E1 component subunit alpha: pdhA; 2-oxoisovalerate dehydrogenase E1 component subunit beta: IM697_00770, IM697_00840; 2-oxoisovalerate dehydrogenase E1 component: IM697_27830.
* Links 2-Methyl-1-hydroxybutyl-ThPP + Enzyme N6-(lipoyl)lysine and Thiamin diphosphate + [Dihydrolipoyllysine-residue (2-methylpropanoyl)transferase] S-(2-methylbutanoyl)dihydrolipoyllysine. 2-Methyl-1-hydroxybutyl-ThPP + Enzyme N6-(lipoyl)lysine <=> [Dihydrolipoyllysine-residue (2-methylpropanoyl)transferase] S-(2-methylbutanoyl)dihydrolipoyllysine + Thiamin diphosphate (R07604, EC 1.2.4.4). Catalysed by 2-oxoisovalerate dehydrogenase E1 component subunit alpha: pdhA; 2-oxoisovalerate dehydrogenase E1 component subunit beta: IM697_00770, IM697_00840; 2-oxoisovalerate dehydrogenase E1 component: IM697_27830.
* [Dihydrolipoyllysine-residue succinyltransferase] S-succinyldihydrolipoyllysine => Succinyl-CoA + Enzyme N6-(dihydrolipoyl)lysine. Succinyl-CoA + Enzyme N6-(dihydrolipoyl)lysine <=> CoA + [Dihydrolipoyllysine-residue succinyltransferase] S-succinyldihydrolipoyllysine (R02570, EC 2.3.1.61). Catalysed by multifunctional 2-oxoglutarate metabolism enzyme: IM697_37090.

[Modules complete in this genome]
* Glycine cleavage system (M00621)
* Pyruvate oxidation, pyruvate => acetyl-CoA (M00307)
* Lipoic acid biosynthesis, plants and bacteria, octanoyl-ACP => dihydrolipoyl-E2/H (M00881)
